Reactions with no subsystem in Aliivibrio sp. (part 1 of 3)
Subsystem of Aliivibrio_sp__A23_bc67__testmultiplegenomes_RAST_fbamodel_SEED_model (TheMEMOLab/SalmonMicrobialGenomeAtlas_SMGA), a genome-scale metabolic model of Aliivibrio sp.. It holds 309 reactions and 248 genes.

1. succinate dehyrdogenase (rxn10126_c0)
   FADH2 + Ubiquinone-8 => FAD + H+ + Ubiquinol-8  (cytosol_0)
   Genes: Aliivibrio_sp._A23_bc67__testmultiplegenomes.RAST.CDS.2203 or Aliivibrio_sp._A23_bc67__testmultiplegenomes.RAST.CDS.2202

2. D glucose 6 phosphate aldose ketose isomerase (rxn00558_c0), EC 5.3.1.9
   D-glucose-6-phosphate <=> D-fructose-6-phosphate  (cytosol_0)
   Genes: Aliivibrio_sp._A23_bc67__testmultiplegenomes.RAST.CDS.2753

3. D mannose 6 phosphate aldose ketose isomerase (rxn00559_c0), EC 5.3.1.8
   D-mannose-6-phosphate <=> D-fructose-6-phosphate  (cytosol_0)
   Genes: Aliivibrio_sp._A23_bc67__testmultiplegenomes.RAST.CDS.3768 or Aliivibrio_sp._A23_bc67__testmultiplegenomes.RAST.CDS.3276 or Aliivibrio_sp._A23_bc67__testmultiplegenomes.RAST.CDS.1694

4. Biotin sulfoxide reductase (rxn08178_c0)
   NADH + H+ + d-biotin d-sulfoxide => H2O + NAD + BIOT  (cytosol_0)
   Genes: Aliivibrio_sp._A23_bc67__testmultiplegenomes.RAST.CDS.3516 or Aliivibrio_sp._A23_bc67__testmultiplegenomes.RAST.CDS.3516 or Aliivibrio_sp._A23_bc67__testmultiplegenomes.RAST.CDS.3516

5. GramNegativeBiomass auto biomass (bio1)
   0.00280616 UDP-N-acetylglucosamine + 0.427934 L-Alanine + 0.00280616 Co2+ + 0.0311453 Phosphatidylglycerol dioctadecanoyl + 0.00280616 10-Formyltetrahydrofolate + 0.135407 GTP + 0.00280616 FMN + 0.184355 L-Proline + 0.375389 L-Leucine + 0.241799 L-Isoleucine + 0.00280616 Fe2+ + 0.00280616 Siroheme + 0.00280616 Cu2+ + RNA transcription + 0.00280616 5-Methyltetrahydrofolate + 0.00280616 BIOT + 0.00280616 GSH + 0.00280616 FAD + 0.0195795 TTP + 0.00280616 Putrescine + 0.0124655 dGTP + 0.00280616 Sulfate + 0.00280616 Mg + 0.00280616 Calomide + 0.219088 L-Glutamate + 0.120677 L-Tyrosine + DNA replication + 0.50987 Glycine + 0.00280616 NAD + 0.00280616 Riboflavin + 0.00280616 ACP + Protein biosynthesis + 35.5403 H2O + 0.00280616 Ubiquinone-8 + 0.285438 L-Lysine + 0.00280616 Tetrahydrofolate + 0.0124655 dCTP + 0.0841036 CTP + 0.00280616 Cl- + 0.0908319 UTP + 0.0195795 dATP + 0.00280616 Pyridoxal phosphate + 0.0311453 phosphatidylethanolamine dioctadecanoyl + 0.211073 L-Threonine + 0.00280616 S-Adenosyl-L-methionine + 0.0250106 Bactoprenyl diphosphate + 0.00280616 K+ + 0.00280616 Spermidine + 0.200831 L-Aspartate + 0.0761465 L-Cysteine + 0.00280616 Heme + 0.0250106 Peptidoglycan polymer (n subunits) + 40.1102 ATP + 0.00280616 Mn2+ + 0.200831 L-Asparagine + 0.00280616 2-Demethylmenaquinone 8 + 0.00280616 Zn2+ + 0.246697 L-Arginine + 0.154519 L-Phenylalanine + 0.00280616 fe3 + 0.00280616 Menaquinone 8 + 0.00280616 NADP + 0.0792636 L-Histidine + 0.219088 L-Glutamine + 0.0311453 Stearoylcardiolipin (B. subtilis) + 0.127801 L-Methionine + 0.00280616 CoA + 0.0250106 core oligosaccharide lipid A + 0.179456 L-Serine + 0.00280616 Ca2+ + 0.352233 L-Valine + 0.00280616 TPP + 0.0472019 L-Tryptophan => 0.0250106 Peptidoglycan polymer (n-1 subunits) + 39.9972 Phosphate + 40 ADP + Biomass + 0.00280616 Dimethylbenzimidazole + 0.00280616 Cobinamide + 0.484608 PPi + 40 H+ + 0.00280616 apo-ACP  (cytosol_0)

6. Peptidoglycan subunit synthesis (rxn10199_c0)
   Undecaprenyl-diphospho-N-acetylmuramoyl--N-acetylglucosamine-L-ala-D-glu-meso-2-6-diaminopimeloyl-D-ala-D-ala + Peptidoglycan polymer (n-1 subunits) <=> Bactoprenyl diphosphate + Peptidoglycan polymer (n subunits)  (cytosol_0)
   Genes: Aliivibrio_sp._A23_bc67__testmultiplegenomes.RAST.CDS.638 or Aliivibrio_sp._A23_bc67__testmultiplegenomes.RAST.CDS.505

7. 3-Hydroxy-2-methylpropanoate:NAD+ oxidoreductase (rxn01480_c0), EC 1.1.1.31
   NAD + 3-Hydroxyisobutyrate <=> NADH + H+ + 3-Oxo-2-methylpropanoate  (cytosol_0)
   Genes: Aliivibrio_sp._A23_bc67__testmultiplegenomes.RAST.CDS.981 or Aliivibrio_sp._A23_bc67__testmultiplegenomes.RAST.CDS.223

8. Dihydrolipoamide:NAD+ oxidoreductase (rxn01241_c0), EC 1.8.1.4
   NAD + Dihydrolipoamide <=> NADH + H+ + Lipoamide  (cytosol_0)
   Genes: Aliivibrio_sp._A23_bc67__testmultiplegenomes.RAST.CDS.502 or Aliivibrio_sp._A23_bc67__testmultiplegenomes.RAST.CDS.622

9. protein dithiol NADP plus oxidoreductase (rxn06526_c0), EC 1.8.1.8
   NADP + Protein dithiol <=> NADPH + H+ + Protein disulfide  (cytosol_0)
   Genes: Aliivibrio_sp._A23_bc67__testmultiplegenomes.RAST.CDS.447

10. Ferredoxin:NADP+ oxidoreductase (rxn05937_c0), EC 1.18.1.2
   NADP + H+ + Reducedferredoxin => NADPH + Oxidizedferredoxin  (cytosol_0)
   Genes: Aliivibrio_sp._A23_bc67__testmultiplegenomes.RAST.CDS.1015

11. hydrogen ferredoxin oxidoreductase (rxn05759_c0), EC 1.12.7.2, 1.12.99.-
   2 H+ + 2 Reducedferredoxin <=> 2 Oxidizedferredoxin + H2  (cytosol_0)
   Genes: (Aliivibrio_sp._A23_bc67__testmultiplegenomes.RAST.CDS.286 or Aliivibrio_sp._A23_bc67__testmultiplegenomes.RAST.CDS.287) or Aliivibrio_sp._A23_bc67__testmultiplegenomes.RAST.CDS.2707 or Aliivibrio_sp._A23_bc67__testmultiplegenomes.RAST.CDS.2558 or Aliivibrio_sp._A23_bc67__testmultiplegenomes.RAST.CDS.2559

12. FACOAL160(ISO) (rxn05250_c0), EC 6.2.1.3
   ATP + CoA + fa6 => PPi + AMP + fa6coa  (cytosol_0)
   Genes: Aliivibrio_sp._A23_bc67__testmultiplegenomes.RAST.CDS.547 or Aliivibrio_sp._A23_bc67__testmultiplegenomes.RAST.CDS.539 or Aliivibrio_sp._A23_bc67__testmultiplegenomes.RAST.CDS.2497 or Aliivibrio_sp._A23_bc67__testmultiplegenomes.RAST.CDS.1097

13. isohexadecanoyl-glycerol-3-phosphate O-acyltransferase (rxn10210_c0), EC 2.3.1.15
   Glycerol-3-phosphate + fa6coa => CoA + 1-isohexadecanoyl-sn-glycerol 3-phosphate  (cytosol_0)
   Genes: Aliivibrio_sp._A23_bc67__testmultiplegenomes.RAST.CDS.370

14. Acyl carrier protein acetyltransferase (rxn05457_c0)
   CoA + Myristoyl-ACP <=> Myristoyl-CoA + ACP  (cytosol_0)
   Genes: Aliivibrio_sp._A23_bc67__testmultiplegenomes.RAST.CDS.1055

15. myristoyl CoA hydrolase (rxn08441_c0), EC 3.1.2.2
   H2O + Myristoyl-CoA => CoA + H+ + Myristic acid  (cytosol_0)
   Genes: Aliivibrio_sp._A23_bc67__testmultiplegenomes.RAST.CDS.1277

16. Lysophospholipase L2 (2-acylglycerophosphoethanolamine, n-C14:0) (rxn08839_c0), EC 3.1.1.5
   H2O + 2-Acyl-sn-glycero-3-phosphoethanolamine tetradecanoyl <=> H+ + Glycerophosphoethanolamine + Myristic acid  (cytosol_0)
   Genes: (Aliivibrio_sp._A23_bc67__testmultiplegenomes.RAST.CDS.3687 or Aliivibrio_sp._A23_bc67__testmultiplegenomes.RAST.CDS.3742) or (Aliivibrio_sp._A23_bc67__testmultiplegenomes.RAST.CDS.1936 or Aliivibrio_sp._A23_bc67__testmultiplegenomes.RAST.CDS.332)

17. Lysophospholipase L1 (2-acylglycerophosphoethanolamine, n-C16:1) (periplasm) (rxn08807_c0), EC 3.1.1.5
   H2O + 1-Acyl-sn-glycero-3-phosphoethanolamine hexadec-9-enoyl <=> H+ + Glycerophosphoethanolamine + hexadecenoate  (cytosol_0)
   Genes: (Aliivibrio_sp._A23_bc67__testmultiplegenomes.RAST.CDS.3687 or Aliivibrio_sp._A23_bc67__testmultiplegenomes.RAST.CDS.3742) or (Aliivibrio_sp._A23_bc67__testmultiplegenomes.RAST.CDS.1936 or Aliivibrio_sp._A23_bc67__testmultiplegenomes.RAST.CDS.332)

18. Lysophospholipase L2 (2-acylglycerophosphoethanolamine, n-C12:0) (rxn08838_c0), EC 3.1.1.5
   H2O + 2-Acyl-sn-glycero-3-phosphoethanolamine dodecanoyl <=> H+ + Glycerophosphoethanolamine + ddca  (cytosol_0)
   Genes: (Aliivibrio_sp._A23_bc67__testmultiplegenomes.RAST.CDS.3687 or Aliivibrio_sp._A23_bc67__testmultiplegenomes.RAST.CDS.3742) or (Aliivibrio_sp._A23_bc67__testmultiplegenomes.RAST.CDS.1936 or Aliivibrio_sp._A23_bc67__testmultiplegenomes.RAST.CDS.332)

19. Lysophospholipase L2 (2-acylglycerophosphoethanolamine, n-C16:0) (rxn08841_c0), EC 3.1.1.5
   H2O + 2-Acyl-sn-glycero-3-phosphoethanolamine (n-C16:0) <=> H+ + Palmitate + Glycerophosphoethanolamine  (cytosol_0)
   Genes: (Aliivibrio_sp._A23_bc67__testmultiplegenomes.RAST.CDS.3687 or Aliivibrio_sp._A23_bc67__testmultiplegenomes.RAST.CDS.3742) or (Aliivibrio_sp._A23_bc67__testmultiplegenomes.RAST.CDS.1936 or Aliivibrio_sp._A23_bc67__testmultiplegenomes.RAST.CDS.332)

20. Lysophospholipase L1 (2-acylglycerophosphotidate, n-C16:0) (periplasm) (rxn08799_c0), EC 3.1.1.5
   H2O + 1-hexadecanoyl-sn-glycerol 3-phosphate <=> 2 H+ + Glycerol-3-phosphate + Palmitate  (cytosol_0)
   Genes: (Aliivibrio_sp._A23_bc67__testmultiplegenomes.RAST.CDS.3742 or Aliivibrio_sp._A23_bc67__testmultiplegenomes.RAST.CDS.3687) or (Aliivibrio_sp._A23_bc67__testmultiplegenomes.RAST.CDS.1936 or Aliivibrio_sp._A23_bc67__testmultiplegenomes.RAST.CDS.332)

21. glycerol-3-phosphate dehydrogenase (menaquinone-8) (rxn08557_c0), EC 1.1.99.5
   Glycerol-3-phosphate + Menaquinone 8 => Glycerone-phosphate + Menaquinol 8  (cytosol_0)
   Genes: Aliivibrio_sp._A23_bc67__testmultiplegenomes.RAST.CDS.3422 or (Aliivibrio_sp._A23_bc67__testmultiplegenomes.RAST.CDS.3414 and Aliivibrio_sp._A23_bc67__testmultiplegenomes.RAST.CDS.3413)

22. Glycerone phosphate phosphohydrolase (alkaline optimum) (rxn00743_c0), EC 3.1.3.1, 3.1.3.2
   H2O + Glycerone-phosphate => Phosphate + Glycerone  (cytosol_0)
   Genes: Aliivibrio_sp._A23_bc67__testmultiplegenomes.RAST.CDS.1503

23. fumarate reductase (rxn08527_c0), EC 1.3.99.1
   Fumarate + Menaquinol 8 <=> Succinate + Menaquinone 8  (cytosol_0)
   Genes: Aliivibrio_sp._A23_bc67__testmultiplegenomes.RAST.CDS.466 and Aliivibrio_sp._A23_bc67__testmultiplegenomes.RAST.CDS.2203 and Aliivibrio_sp._A23_bc67__testmultiplegenomes.RAST.CDS.2202 and Aliivibrio_sp._A23_bc67__testmultiplegenomes.RAST.CDS.465

24. fumarate reductase (rxn08528_c0), EC 1.3.99.1
   Fumarate + 2-Demethylmenaquinol 8 <=> Succinate + 2-Demethylmenaquinone 8  (cytosol_0)
   Genes: Aliivibrio_sp._A23_bc67__testmultiplegenomes.RAST.CDS.465 and Aliivibrio_sp._A23_bc67__testmultiplegenomes.RAST.CDS.2203 and Aliivibrio_sp._A23_bc67__testmultiplegenomes.RAST.CDS.2202 and Aliivibrio_sp._A23_bc67__testmultiplegenomes.RAST.CDS.466

25. protoporphyrinogen oxidase (anaerobic) (rxn09180_c0), EC 1.3.3.4
   3 Fumarate + ProtoporphyrinogenIX <=> 3 Succinate + Protoporphyrin  (cytosol_0)
   Genes: Aliivibrio_sp._A23_bc67__testmultiplegenomes.RAST.CDS.220

26. O-Succinyl-L-homoserine succinate-lyase (adding cysteine) (rxn01816_c0), EC 2.5.1.48
   Succinate + H+ + Cystathionine <=> L-Cysteine + O-Succinyl-L-homoserine  (cytosol_0)
   Genes: Aliivibrio_sp._A23_bc67__testmultiplegenomes.RAST.CDS.536

27. Gly-Cys aminopeptidase (rxn12844_c0), EC 3.4.11.2
   H2O + Gly-Cys <=> Glycine + L-Cysteine  (cytosol_0)
   Genes: Aliivibrio_sp._A23_bc67__testmultiplegenomes.RAST.CDS.828 or Aliivibrio_sp._A23_bc67__testmultiplegenomes.RAST.CDS.1666 or Aliivibrio_sp._A23_bc67__testmultiplegenomes.RAST.CDS.2632 or Aliivibrio_sp._A23_bc67__testmultiplegenomes.RAST.CDS.2412

28. aminopeptidase (rxn12637_c0), EC 3.4.13.18
   H2O + gly-asp-L <=> Glycine + L-Aspartate  (cytosol_0)
   Genes: Aliivibrio_sp._A23_bc67__testmultiplegenomes.RAST.CDS.828 or Aliivibrio_sp._A23_bc67__testmultiplegenomes.RAST.CDS.1666 or Aliivibrio_sp._A23_bc67__testmultiplegenomes.RAST.CDS.2632 or Aliivibrio_sp._A23_bc67__testmultiplegenomes.RAST.CDS.2412

29. Gly-Phe aminopeptidase (rxn12846_c0), EC 3.4.11.2
   H2O + Gly-Phe <=> Glycine + L-Phenylalanine  (cytosol_0)
   Genes: Aliivibrio_sp._A23_bc67__testmultiplegenomes.RAST.CDS.828 or Aliivibrio_sp._A23_bc67__testmultiplegenomes.RAST.CDS.1666 or Aliivibrio_sp._A23_bc67__testmultiplegenomes.RAST.CDS.2632 or Aliivibrio_sp._A23_bc67__testmultiplegenomes.RAST.CDS.2412

30. aminopeptidase (rxn12641_c0), EC 3.4.13.18
   H2O + L-alanylglycine <=> Glycine + L-Alanine  (cytosol_0)
   Genes: Aliivibrio_sp._A23_bc67__testmultiplegenomes.RAST.CDS.828 or Aliivibrio_sp._A23_bc67__testmultiplegenomes.RAST.CDS.1666 or Aliivibrio_sp._A23_bc67__testmultiplegenomes.RAST.CDS.2632 or Aliivibrio_sp._A23_bc67__testmultiplegenomes.RAST.CDS.2412

31. Gly-Try aminopeptidase (rxn12847_c0), EC 3.4.11.2
   H2O + Gly-Tyr <=> Glycine + L-Tyrosine  (cytosol_0)
   Genes: Aliivibrio_sp._A23_bc67__testmultiplegenomes.RAST.CDS.828 or Aliivibrio_sp._A23_bc67__testmultiplegenomes.RAST.CDS.1666 or Aliivibrio_sp._A23_bc67__testmultiplegenomes.RAST.CDS.2632 or Aliivibrio_sp._A23_bc67__testmultiplegenomes.RAST.CDS.2412

32. aminopeptidase (rxn12646_c0), EC 3.4.13.18
   H2O + Gly-Gln <=> Glycine + L-Glutamine  (cytosol_0)
   Genes: Aliivibrio_sp._A23_bc67__testmultiplegenomes.RAST.CDS.828 or Aliivibrio_sp._A23_bc67__testmultiplegenomes.RAST.CDS.1666 or Aliivibrio_sp._A23_bc67__testmultiplegenomes.RAST.CDS.2632 or Aliivibrio_sp._A23_bc67__testmultiplegenomes.RAST.CDS.2412

33. methionyl aminopeptidase (rxn12634_c0)
   H2O + gly-glu-L <=> L-Glutamate + Glycine  (cytosol_0)
   Genes: Aliivibrio_sp._A23_bc67__testmultiplegenomes.RAST.CDS.828 or Aliivibrio_sp._A23_bc67__testmultiplegenomes.RAST.CDS.1666 or Aliivibrio_sp._A23_bc67__testmultiplegenomes.RAST.CDS.2632 or Aliivibrio_sp._A23_bc67__testmultiplegenomes.RAST.CDS.2412

34. 10-Formyltetrahydrofolate:L-glutamate ligase (ADP-forming) (rxn01210_c0), EC 6.3.2.12, 6.3.2.17
   ATP + L-Glutamate + 10-Formyltetrahydrofolate => ADP + Phosphate + H+ + 10-Formyl-THF-L-glutamate  (cytosol_0)
   Genes: Aliivibrio_sp._A23_bc67__testmultiplegenomes.RAST.CDS.1112 and Aliivibrio_sp._A23_bc67__testmultiplegenomes.RAST.CDS.1112

35. methionyl aminopeptidase (rxn12640_c0)
   H2O + ala-L-glu-L <=> L-Glutamate + L-Alanine  (cytosol_0)
   Genes: Aliivibrio_sp._A23_bc67__testmultiplegenomes.RAST.CDS.828 or Aliivibrio_sp._A23_bc67__testmultiplegenomes.RAST.CDS.1666 or Aliivibrio_sp._A23_bc67__testmultiplegenomes.RAST.CDS.2632 or Aliivibrio_sp._A23_bc67__testmultiplegenomes.RAST.CDS.2412

36. gamma glutamyltranspeptidase family protein (rxn02792_c0), EC 2.3.2.2
   L-Glutamate + H+ + L-3-Cyanoalanine => H2O + CO2 + gamma-Glutamyl-3-aminopropiononitrile  (cytosol_0)
   Genes: Aliivibrio_sp._A23_bc67__testmultiplegenomes.RAST.CDS.3817

37. methionyl aminopeptidase (rxn12644_c0)
   H2O + ala-L-Thr-L <=> L-Alanine + L-Threonine  (cytosol_0)
   Genes: Aliivibrio_sp._A23_bc67__testmultiplegenomes.RAST.CDS.828 or Aliivibrio_sp._A23_bc67__testmultiplegenomes.RAST.CDS.1666 or Aliivibrio_sp._A23_bc67__testmultiplegenomes.RAST.CDS.2632 or Aliivibrio_sp._A23_bc67__testmultiplegenomes.RAST.CDS.2412

38. aminopeptidase (rxn12639_c0), EC 3.4.13.18
   H2O + Ala-Gln <=> L-Alanine + L-Glutamine  (cytosol_0)
   Genes: Aliivibrio_sp._A23_bc67__testmultiplegenomes.RAST.CDS.828 or Aliivibrio_sp._A23_bc67__testmultiplegenomes.RAST.CDS.1666 or Aliivibrio_sp._A23_bc67__testmultiplegenomes.RAST.CDS.2632 or Aliivibrio_sp._A23_bc67__testmultiplegenomes.RAST.CDS.2412

39. aminopeptidase (rxn12633_c0), EC 3.4.13.18
   H2O + ala-L-asp-L <=> L-Alanine + L-Aspartate  (cytosol_0)
   Genes: Aliivibrio_sp._A23_bc67__testmultiplegenomes.RAST.CDS.828 or Aliivibrio_sp._A23_bc67__testmultiplegenomes.RAST.CDS.1666 or Aliivibrio_sp._A23_bc67__testmultiplegenomes.RAST.CDS.2632 or Aliivibrio_sp._A23_bc67__testmultiplegenomes.RAST.CDS.2412

40. aminopeptidase (rxn12642_c0), EC 3.4.13.18
   H2O + Ala-His <=> L-Alanine + L-Histidine  (cytosol_0)
   Genes: Aliivibrio_sp._A23_bc67__testmultiplegenomes.RAST.CDS.828 or Aliivibrio_sp._A23_bc67__testmultiplegenomes.RAST.CDS.1666 or Aliivibrio_sp._A23_bc67__testmultiplegenomes.RAST.CDS.2632 or Aliivibrio_sp._A23_bc67__testmultiplegenomes.RAST.CDS.2412

41. methionyl aminopeptidase (rxn12636_c0)
   H2O + H+ + met-L-ala-L <=> L-Alanine + L-Methionine  (cytosol_0)
   Genes: Aliivibrio_sp._A23_bc67__testmultiplegenomes.RAST.CDS.828 or Aliivibrio_sp._A23_bc67__testmultiplegenomes.RAST.CDS.1666 or Aliivibrio_sp._A23_bc67__testmultiplegenomes.RAST.CDS.2632 or Aliivibrio_sp._A23_bc67__testmultiplegenomes.RAST.CDS.2412

42. L-methionine-S-oxide reductase (rxn08918_c0), EC 1.8.4.5
   trdrd + L-Methionine Sulfoxide <=> H2O + L-Methionine + trdox  (cytosol_0)
   Genes: Aliivibrio_sp._A23_bc67__testmultiplegenomes.RAST.CDS.3516

43. L methionine thioredoxin disulfide S oxidoreductase L methionine R S oxide forming (rxn07439_c0), EC 1.8.4.14
   H2O + L-Methionine + trdox <=> trdrd + L-Methionine (R)-S-oxide  (cytosol_0)
   Genes: Aliivibrio_sp._A23_bc67__testmultiplegenomes.RAST.CDS.1670

44. O3 acetyl L serine thiosulfate 2 amino 2 carboxyethyltransferase reducing L cysteine forming (rxn05733_c0), EC 2.5.1.47, 2.5.1.49
   H2S2O3 + O-Acetyl-L-serine + trdrd => Acetate + H+ + Sulfite + L-Cysteine + trdox  (cytosol_0)
   Genes: Aliivibrio_sp._A23_bc67__testmultiplegenomes.RAST.CDS.896

45. phosphoadenylyl-sulfate reductase (glutaredoxin) (rxn09069_c0), EC 1.8.4.8
   3-phosphoadenylylsulfate + glutaredoxin (reduced) <=> Adenosine 3-5-bisphosphate + H+ + Sulfite + glutaredoxin (oxidized)  (cytosol_0)
   Genes: Aliivibrio_sp._A23_bc67__testmultiplegenomes.RAST.CDS.1225 or Aliivibrio_sp._A23_bc67__testmultiplegenomes.RAST.CDS.2127

46. Adenosine 3 5 bisphosphate 3 phosphohydrolase (rxn00137_c0), EC 3.1.3.7
   H2O + Adenosine 3-5-bisphosphate => Phosphate + AMP  (cytosol_0)
   Genes: Aliivibrio_sp._A23_bc67__testmultiplegenomes.RAST.CDS.351

47. ribonucleoside-diphosphate reductase (ADP) (glutaredoxin) (rxn09231_c0)
   ADP + glutaredoxin (reduced) <=> H2O + dADP + glutaredoxin (oxidized)  (cytosol_0)
   Genes: Aliivibrio_sp._A23_bc67__testmultiplegenomes.RAST.CDS.1225 or Aliivibrio_sp._A23_bc67__testmultiplegenomes.RAST.CDS.2127

48. guanylate kinase (GMP:dATP) (rxn09562_c0)
   H+ + dATP + GMP <=> GDP + dADP  (cytosol_0)
   Genes: Aliivibrio_sp._A23_bc67__testmultiplegenomes.RAST.CDS.140

49. ribonucleoside-diphosphate reductase (CDP) (glutaredoxin) (rxn09233_c0)
   CDP + glutaredoxin (reduced) <=> H2O + dCDP + glutaredoxin (oxidized)  (cytosol_0)
   Genes: Aliivibrio_sp._A23_bc67__testmultiplegenomes.RAST.CDS.2127 or Aliivibrio_sp._A23_bc67__testmultiplegenomes.RAST.CDS.1225

50. ribonucleoside-diphosphate reductase (UDP) (glutaredoxin) (rxn09234_c0)
   UDP + glutaredoxin (reduced) <=> H2O + dUDP + glutaredoxin (oxidized)  (cytosol_0)
   Genes: Aliivibrio_sp._A23_bc67__testmultiplegenomes.RAST.CDS.1225 or Aliivibrio_sp._A23_bc67__testmultiplegenomes.RAST.CDS.2127

51. peptide-methionine:thioredoxin-disulfide S-oxidoreductase (rxn07438_c0), EC 1.8.4.12
   H2O + trdox + Peptide-L-methionine <=> trdrd + Peptide-L-methionine (R)-S-oxide  (cytosol_0)
   Genes: Aliivibrio_sp._A23_bc67__testmultiplegenomes.RAST.CDS.2103 or Aliivibrio_sp._A23_bc67__testmultiplegenomes.RAST.CDS.3692 or Aliivibrio_sp._A23_bc67__testmultiplegenomes.RAST.CDS.3693

52. AMP sulfite thioredoxin disulfide oxidoreductaseadenosine 5 phosphosulfate forming (rxn05256_c0), EC 1.8.4.10
   APS + trdrd => AMP + H+ + Sulfite + trdox  (cytosol_0)
   Genes: Aliivibrio_sp._A23_bc67__testmultiplegenomes.RAST.CDS.2744

53. hydrogen peroxide reductase (thioredoxin) (rxn09296_c0), EC 1.11.1.-
   H2O2 + trdrd => 2 H2O + trdox  (cytosol_0)
   Genes: Aliivibrio_sp._A23_bc67__testmultiplegenomes.RAST.CDS.871

54. aminopeptidase (rxn12635_c0), EC 3.4.13.18
   H2O + Gly-Met <=> Glycine + L-Methionine  (cytosol_0)
   Genes: Aliivibrio_sp._A23_bc67__testmultiplegenomes.RAST.CDS.828 or Aliivibrio_sp._A23_bc67__testmultiplegenomes.RAST.CDS.1666 or Aliivibrio_sp._A23_bc67__testmultiplegenomes.RAST.CDS.2632 or Aliivibrio_sp._A23_bc67__testmultiplegenomes.RAST.CDS.2412

55. Gly-Leu aminopeptidase (rxn12845_c0), EC 3.4.11.2
   H2O + Gly-Leu <=> Glycine + L-Leucine  (cytosol_0)
   Genes: Aliivibrio_sp._A23_bc67__testmultiplegenomes.RAST.CDS.828 or Aliivibrio_sp._A23_bc67__testmultiplegenomes.RAST.CDS.1666 or Aliivibrio_sp._A23_bc67__testmultiplegenomes.RAST.CDS.2632 or Aliivibrio_sp._A23_bc67__testmultiplegenomes.RAST.CDS.2412

56. methionyl aminopeptidase (rxn12645_c0)
   H2O + gly-asn-L <=> Glycine + L-Asparagine  (cytosol_0)
   Genes: Aliivibrio_sp._A23_bc67__testmultiplegenomes.RAST.CDS.828 or Aliivibrio_sp._A23_bc67__testmultiplegenomes.RAST.CDS.1666 or Aliivibrio_sp._A23_bc67__testmultiplegenomes.RAST.CDS.2632 or Aliivibrio_sp._A23_bc67__testmultiplegenomes.RAST.CDS.2412

57. quinone reductase (rxn08976_c0), EC 1.6.5.2, 1.6.5.3
   NADH + H+ + 2-Demethylmenaquinone 8 => NAD + 2-Demethylmenaquinol 8  (cytosol_0)
   Genes: Aliivibrio_sp._A23_bc67__testmultiplegenomes.RAST.CDS.1844 or Aliivibrio_sp._A23_bc67__testmultiplegenomes.RAST.CDS.441 or Aliivibrio_sp._A23_bc67__testmultiplegenomes.RAST.CDS.748

58. NADH dehydrogenase (menaquinone-8 & 0 protons) (rxn08971_c0), EC 1.6.5.3
   NADH + H+ + Menaquinone 8 => NAD + Menaquinol 8  (cytosol_0)
   Genes: Aliivibrio_sp._A23_bc67__testmultiplegenomes.RAST.CDS.1844 or Aliivibrio_sp._A23_bc67__testmultiplegenomes.RAST.CDS.441 or Aliivibrio_sp._A23_bc67__testmultiplegenomes.RAST.CDS.748

59. Trimethylamine N-oxide reductase (menaquinol 8) (rxn09313_c0)
   H+ + (CH3)3NO + Menaquinol 8 <=> H2O + (CH3)3N + Menaquinone 8  (cytosol_0)
   Genes: Aliivibrio_sp._A23_bc67__testmultiplegenomes.RAST.CDS.3918 or Aliivibrio_sp._A23_bc67__testmultiplegenomes.RAST.CDS.3363 or Aliivibrio_sp._A23_bc67__testmultiplegenomes.RAST.CDS.3364 or Aliivibrio_sp._A23_bc67__testmultiplegenomes.RAST.CDS.3917

60. dihydroorotic acid (menaquinone-8) (rxn08336_c0), EC 1.3.3.1
   S-Dihydroorotate + Menaquinone 8 => Orotate + Menaquinol 8  (cytosol_0)
   Genes: Aliivibrio_sp._A23_bc67__testmultiplegenomes.RAST.CDS.1663

61. isopentadecanoyl-CDPdiacylglycerol:sn-glycerol-3-phosphate 3-phosphatidyltransferase (rxn10262_c0), EC 2.7.8.5
   Glycerol-3-phosphate + CDP-1,2-diisopentadecanoylglycerol <=> CMP + Diisopentadecanoylphosphatidylglycerophosphate  (cytosol_0)
   Genes: Aliivibrio_sp._A23_bc67__testmultiplegenomes.RAST.CDS.1178

62. isopentadecanoyl-Phosphatidylglycerophosphate phosphohydrolase (rxn10268_c0), EC 3.1.3.27
   H2O + Diisopentadecanoylphosphatidylglycerophosphate => Phosphate + H+ + Diisopentadecanoylphosphatidylglycerol  (cytosol_0)
   Genes: Aliivibrio_sp._A23_bc67__testmultiplegenomes.RAST.CDS.2315 or Aliivibrio_sp._A23_bc67__testmultiplegenomes.RAST.CDS.1310

63. anteisopentadecanoyl-glycerol-3-phosphate O-acyltransferase (rxn10209_c0), EC 2.3.1.15
   Glycerol-3-phosphate + fa4coa => CoA + 1-anteisopentadecanoyl-sn-glycerol 3-phosphate  (cytosol_0)
   Genes: Aliivibrio_sp._A23_bc67__testmultiplegenomes.RAST.CDS.370

64. isoheptadecanoyl-glycerol-3-phosphate O-acyltransferase (rxn10205_c0), EC 2.3.1.15
   Glycerol-3-phosphate + fa11coa => CoA + 1-isoheptadecanoyl-sn-glycerol 3-phosphate  (cytosol_0)
   Genes: Aliivibrio_sp._A23_bc67__testmultiplegenomes.RAST.CDS.370

65. Lysophospholipase L2 (2-acylglycerophosphotidate, n-C12:0) (rxn08817_c0), EC 3.1.1.5
   H2O + 2-dodecanoyl-sn-glycerol 3-phosphate <=> 2 H+ + Glycerol-3-phosphate + ddca  (cytosol_0)
   Genes: (Aliivibrio_sp._A23_bc67__testmultiplegenomes.RAST.CDS.3687 or Aliivibrio_sp._A23_bc67__testmultiplegenomes.RAST.CDS.3742) or (Aliivibrio_sp._A23_bc67__testmultiplegenomes.RAST.CDS.1936 or Aliivibrio_sp._A23_bc67__testmultiplegenomes.RAST.CDS.332)

66. Lysophospholipase L1 (2-acylglycerophosphotidate, n-C12:0) (periplasm) (rxn08796_c0), EC 3.1.1.5
   H2O + 1-dodecanoyl-sn-glycerol 3-phosphate <=> H+ + Glycerol-3-phosphate + ddca  (cytosol_0)
   Genes: (Aliivibrio_sp._A23_bc67__testmultiplegenomes.RAST.CDS.3687 or Aliivibrio_sp._A23_bc67__testmultiplegenomes.RAST.CDS.3742) or (Aliivibrio_sp._A23_bc67__testmultiplegenomes.RAST.CDS.1936 or Aliivibrio_sp._A23_bc67__testmultiplegenomes.RAST.CDS.332)

67. Lysophospholipase L2 (2-acylglycerophosphotidate, n-C18:1) (rxn08823_c0), EC 3.1.1.5
   H2O + 2-octadec-11-enoyl-sn-glycerol 3-phosphate <=> 2 H+ + Glycerol-3-phosphate + octadecenoate  (cytosol_0)
   Genes: (Aliivibrio_sp._A23_bc67__testmultiplegenomes.RAST.CDS.3742 or Aliivibrio_sp._A23_bc67__testmultiplegenomes.RAST.CDS.3687) or (Aliivibrio_sp._A23_bc67__testmultiplegenomes.RAST.CDS.1936 or Aliivibrio_sp._A23_bc67__testmultiplegenomes.RAST.CDS.332)

68. Lysophospholipase L1 (2-acylglycerophosphotidate, n-C18:1) (periplasm) (rxn08802_c0), EC 3.1.1.5
   H2O + 1-octadec-11-enoyl-sn-glycerol 3-phosphate <=> 2 H+ + Glycerol-3-phosphate + octadecenoate  (cytosol_0)
   Genes: (Aliivibrio_sp._A23_bc67__testmultiplegenomes.RAST.CDS.3742 or Aliivibrio_sp._A23_bc67__testmultiplegenomes.RAST.CDS.3687) or (Aliivibrio_sp._A23_bc67__testmultiplegenomes.RAST.CDS.332 or Aliivibrio_sp._A23_bc67__testmultiplegenomes.RAST.CDS.1936)

69. anteisopentadecanoyl-CDPdiacylglycerol:sn-glycerol-3-phosphate 3-phosphatidyltransferase (rxn10263_c0), EC 2.7.8.5
   Glycerol-3-phosphate + CDP-1,2-dianteisopentadecanoylglycerol <=> CMP + Dianteisopentadecanoylphosphatidylglycerophosphate  (cytosol_0)
   Genes: Aliivibrio_sp._A23_bc67__testmultiplegenomes.RAST.CDS.1178

70. anteisopentadecanoyl-Phosphatidylglycerophosphate phosphohydrolase (rxn10269_c0), EC 3.1.3.27
   H2O + Dianteisopentadecanoylphosphatidylglycerophosphate => Phosphate + H+ + Dianteisopentadecanoylphosphatidylglycerol  (cytosol_0)
   Genes: Aliivibrio_sp._A23_bc67__testmultiplegenomes.RAST.CDS.2315 or Aliivibrio_sp._A23_bc67__testmultiplegenomes.RAST.CDS.1310

71. glycerol-3-phosphate acyltransferase (C18:0) (rxn08551_c0), EC 2.3.1.15
   H+ + Glycerol-3-phosphate + Octadecanoyl-ACP => ACP + 1-octadecanoyl-sn-glycerol 3-phosphate  (cytosol_0)
   Genes: Aliivibrio_sp._A23_bc67__testmultiplegenomes.RAST.CDS.370

72. stearyl-ACP:[acyl-carrier-protein] transferase (rxn05459_c0), EC 2.3.1.3
   CoA + H+ + Octodecanoyl-ACP <=> strcoa + ACP  (cytosol_0)
   Genes: Aliivibrio_sp._A23_bc67__testmultiplegenomes.RAST.CDS.1055

73. acyl-[acyl-carrier-protein] synthetase  (n-C16:1) (rxn08017_c0), EC 6.2.1.20
   ATP + ACP + hexadecenoate => PPi + AMP + 2 H+ + Hexadecenoyl-ACP  (cytosol_0)
   Genes: Aliivibrio_sp._A23_bc67__testmultiplegenomes.RAST.CDS.1140 or (Aliivibrio_sp._A23_bc67__testmultiplegenomes.RAST.CDS.1057 or Aliivibrio_sp._A23_bc67__testmultiplegenomes.RAST.CDS.2177 or Aliivibrio_sp._A23_bc67__testmultiplegenomes.RAST.CDS.2176 or Aliivibrio_sp._A23_bc67__testmultiplegenomes.RAST.CDS.1086)

74. glycerol-3-phosphate acyltransferase (C16:1) (rxn08550_c0), EC 2.3.1.15
   2 H+ + Glycerol-3-phosphate + Hexadecenoyl-ACP => ACP + 1-hexadec-9-enoyl-sn-glycerol 3-phosphate  (cytosol_0)
   Genes: Aliivibrio_sp._A23_bc67__testmultiplegenomes.RAST.CDS.370

75. palmitate acyl carrier protein ligase (rxn08016_c0), EC 6.2.1.20
   ATP + Palmitate + ACP => PPi + AMP + 2 H+ + Palmitoyl-ACP  (cytosol_0)
   Genes: Aliivibrio_sp._A23_bc67__testmultiplegenomes.RAST.CDS.1140

76. glycerol-3-phosphate acyltransferase (C16:0) (rxn08549_c0), EC 2.3.1.15
   2 H+ + Glycerol-3-phosphate + Palmitoyl-ACP => ACP + 1-hexadecanoyl-sn-glycerol 3-phosphate  (cytosol_0)
   Genes: Aliivibrio_sp._A23_bc67__testmultiplegenomes.RAST.CDS.370 or (Aliivibrio_sp._A23_bc67__testmultiplegenomes.RAST.CDS.2177 or Aliivibrio_sp._A23_bc67__testmultiplegenomes.RAST.CDS.1086 or Aliivibrio_sp._A23_bc67__testmultiplegenomes.RAST.CDS.2176 or Aliivibrio_sp._A23_bc67__testmultiplegenomes.RAST.CDS.1057)

77. acyl-[acyl-carrier-protein] synthetase  (n-C8:0) (rxn08022_c0), EC 6.2.1.20, 6.2.1.47
   ATP + octanoate + ACP => PPi + AMP + H+ + Octanoyl-ACP  (cytosol_0)
   Genes: Aliivibrio_sp._A23_bc67__testmultiplegenomes.RAST.CDS.1140

78. laurate acyl carrier protein ligase (rxn08020_c0), EC 6.2.1.20
   ATP + ddca + ACP => PPi + AMP + H+ + Dodecanoyl-ACP  (cytosol_0)
   Genes: (Aliivibrio_sp._A23_bc67__testmultiplegenomes.RAST.CDS.1057 or Aliivibrio_sp._A23_bc67__testmultiplegenomes.RAST.CDS.1086 or Aliivibrio_sp._A23_bc67__testmultiplegenomes.RAST.CDS.2177 or Aliivibrio_sp._A23_bc67__testmultiplegenomes.RAST.CDS.2176) or Aliivibrio_sp._A23_bc67__testmultiplegenomes.RAST.CDS.1140

79. glycerol-3-phosphate acyltransferase (C12:0) (rxn08546_c0), EC 2.3.1.15
   Glycerol-3-phosphate + Dodecanoyl-ACP => ACP + 1-dodecanoyl-sn-glycerol 3-phosphate  (cytosol_0)
   Genes: Aliivibrio_sp._A23_bc67__testmultiplegenomes.RAST.CDS.370 or (Aliivibrio_sp._A23_bc67__testmultiplegenomes.RAST.CDS.1057 or Aliivibrio_sp._A23_bc67__testmultiplegenomes.RAST.CDS.1086 or Aliivibrio_sp._A23_bc67__testmultiplegenomes.RAST.CDS.2177 or Aliivibrio_sp._A23_bc67__testmultiplegenomes.RAST.CDS.2176)

80. acyl-[acyl-carrier-protein] synthetase  (n-C14:1) (rxn08015_c0), EC 6.2.1.20
   ATP + ACP + tetradecenoate => PPi + AMP + 2 H+ + Tetradecenoyl-ACP  (cytosol_0)
   Genes: Aliivibrio_sp._A23_bc67__testmultiplegenomes.RAST.CDS.2177 or Aliivibrio_sp._A23_bc67__testmultiplegenomes.RAST.CDS.1086 or Aliivibrio_sp._A23_bc67__testmultiplegenomes.RAST.CDS.2176 or Aliivibrio_sp._A23_bc67__testmultiplegenomes.RAST.CDS.1057

81. glycerol-3-phosphate acyltransferase (C14:1) (rxn08548_c0), EC 2.3.1.15
   2 H+ + Glycerol-3-phosphate + Tetradecenoyl-ACP => ACP + 1-tetradec-7-enoyl-sn-glycerol 3-phosphate  (cytosol_0)
   Genes: Aliivibrio_sp._A23_bc67__testmultiplegenomes.RAST.CDS.370 or (Aliivibrio_sp._A23_bc67__testmultiplegenomes.RAST.CDS.1057 or Aliivibrio_sp._A23_bc67__testmultiplegenomes.RAST.CDS.1086 or Aliivibrio_sp._A23_bc67__testmultiplegenomes.RAST.CDS.2177 or Aliivibrio_sp._A23_bc67__testmultiplegenomes.RAST.CDS.2176)

82. Lysophospholipase L1 (2-acylglycerophosphotidate, n-C14:1) (periplasm) (rxn08798_c0), EC 3.1.1.5
   H2O + 1-tetradec-7-enoyl-sn-glycerol 3-phosphate => 2 H+ + Glycerol-3-phosphate + tetradecenoate  (cytosol_0)
   Genes: (Aliivibrio_sp._A23_bc67__testmultiplegenomes.RAST.CDS.3742 or Aliivibrio_sp._A23_bc67__testmultiplegenomes.RAST.CDS.3687) or (Aliivibrio_sp._A23_bc67__testmultiplegenomes.RAST.CDS.1936 or Aliivibrio_sp._A23_bc67__testmultiplegenomes.RAST.CDS.332)

83. Phosphatidylglycerol synthase (n-C16:0) (rxn09111_c0), EC 2.7.8.5
   Glycerol-3-phosphate + CDP-1,2-dihexadecanoylglycerol <=> CMP + Phosphatidylglycerophosphate dihexadecanoyl  (cytosol_0)
   Genes: Aliivibrio_sp._A23_bc67__testmultiplegenomes.RAST.CDS.1178

84. phosphatidylglycerol phosphate phosphatase (n-C16:0) (rxn09104_c0), EC 3.1.3.27
   H2O + Phosphatidylglycerophosphate dihexadecanoyl => Phosphate + H+ + Phosphatidylglycerol dihexadecanoyl  (cytosol_0)
   Genes: Aliivibrio_sp._A23_bc67__testmultiplegenomes.RAST.CDS.2315 or Aliivibrio_sp._A23_bc67__testmultiplegenomes.RAST.CDS.1310

85. apolipoprotein N-acyltransferase (phosphatidylglycerol, periplasm) (rxn08120_c0)
   applipoprotein + Phosphatidylglycerol dihexadecanoyl <=> H+ + Lipoprotein + 2-Acyl-sn-glycero-3-phosphoglycerol hexadecanoyl  (cytosol_0)
   Genes: Aliivibrio_sp._A23_bc67__testmultiplegenomes.RAST.CDS.2264

86. apolipoprotein N-acyltransferase (phosphatidylethanolamine, periplasm) (rxn08119_c0)
   applipoprotein + phosphatidylethanolamine dihexadecanoyl <=> H+ + Lipoprotein + 2-Acyl-sn-glycero-3-phosphoethanolamine (n-C16:0)  (cytosol_0)
   Genes: Aliivibrio_sp._A23_bc67__testmultiplegenomes.RAST.CDS.2264

87. 2-acyl-glycerophospho-ethanolamine acyltransferase (n-C16:0) (rxn07949_c0), EC 2.3.1.40
   ATP + Palmitate + 2-Acyl-sn-glycero-3-phosphoethanolamine (n-C16:0) => PPi + AMP + H+ + phosphatidylethanolamine dihexadecanoyl  (cytosol_0)
   Genes: Aliivibrio_sp._A23_bc67__testmultiplegenomes.RAST.CDS.1140

88. 2-acyl-glycerophospho-glycerol acyltransferase (n-C16:0) (rxn07963_c0), EC 2.3.1.40
   ATP + Palmitate + 2-Acyl-sn-glycero-3-phosphoglycerol hexadecanoyl => PPi + AMP + H+ + Phosphatidylglycerol dihexadecanoyl  (cytosol_0)
   Genes: Aliivibrio_sp._A23_bc67__testmultiplegenomes.RAST.CDS.1140

89. Lysophospholipase L2 (2-acylglycerophosphoglycerol, n-C16:0) (rxn08848_c0), EC 3.1.1.5
   H2O + 2-Acyl-sn-glycero-3-phosphoglycerol hexadecanoyl <=> H+ + Palmitate + Glycerophosphoglycerol  (cytosol_0)
   Genes: (Aliivibrio_sp._A23_bc67__testmultiplegenomes.RAST.CDS.3742 or Aliivibrio_sp._A23_bc67__testmultiplegenomes.RAST.CDS.3687) or (Aliivibrio_sp._A23_bc67__testmultiplegenomes.RAST.CDS.332 or Aliivibrio_sp._A23_bc67__testmultiplegenomes.RAST.CDS.1936)

90. Lysophospholipase L2 (2-acylglycerophosphotidate, n-C16:0) (rxn08820_c0), EC 3.1.1.5
   H2O + 2-hexadecanoyl-sn-glycerol 3-phosphate <=> 2 H+ + Glycerol-3-phosphate + Palmitate  (cytosol_0)
   Genes: (Aliivibrio_sp._A23_bc67__testmultiplegenomes.RAST.CDS.3687 or Aliivibrio_sp._A23_bc67__testmultiplegenomes.RAST.CDS.3742) or (Aliivibrio_sp._A23_bc67__testmultiplegenomes.RAST.CDS.1936 or Aliivibrio_sp._A23_bc67__testmultiplegenomes.RAST.CDS.332)

91. Phosphatidylglycerol synthase (n-C18:1) (rxn09114_c0), EC 2.7.8.5
   Glycerol-3-phosphate + CDP-1,2-dioctadec-11-enoylglycerol <=> CMP + Phosphatidylglycerophosphate dioctadec-11-enoyl  (cytosol_0)
   Genes: Aliivibrio_sp._A23_bc67__testmultiplegenomes.RAST.CDS.1178

92. phosphatidylglycerol phosphate phosphatase (n-C18:1) (rxn09107_c0), EC 3.1.3.27
   H2O + Phosphatidylglycerophosphate dioctadec-11-enoyl => Phosphate + H+ + Phosphatidylglycerol dioctadec-11-enoyl  (cytosol_0)
   Genes: Aliivibrio_sp._A23_bc67__testmultiplegenomes.RAST.CDS.2315 or Aliivibrio_sp._A23_bc67__testmultiplegenomes.RAST.CDS.1310

93. Lysophospholipase L2 (2-acylglycerophosphotidate, n-C18:0) (rxn08822_c0), EC 3.1.1.5
   H2O + 2-octadecanoyl-sn-glycerol 3-phosphate <=> 2 H+ + Glycerol-3-phosphate + ocdca  (cytosol_0)
   Genes: (Aliivibrio_sp._A23_bc67__testmultiplegenomes.RAST.CDS.3742 or Aliivibrio_sp._A23_bc67__testmultiplegenomes.RAST.CDS.3687) or (Aliivibrio_sp._A23_bc67__testmultiplegenomes.RAST.CDS.332 or Aliivibrio_sp._A23_bc67__testmultiplegenomes.RAST.CDS.1936)

94. isopentadecanoyl-glycerol-3-phosphate O-acyltransferase (rxn10208_c0), EC 2.3.1.15
   Glycerol-3-phosphate + fa3coa => CoA + 1-isopentadecanoyl-sn-glycerol 3-phosphate  (cytosol_0)
   Genes: Aliivibrio_sp._A23_bc67__testmultiplegenomes.RAST.CDS.370

95. Lysophospholipase L1 (2-acylglycerophosphotidate, n-C18:0) (periplasm) (rxn08801_c0), EC 3.1.1.5
   H2O + 1-octadecanoyl-sn-glycerol 3-phosphate <=> H+ + Glycerol-3-phosphate + ocdca  (cytosol_0)
   Genes: (Aliivibrio_sp._A23_bc67__testmultiplegenomes.RAST.CDS.3687 or Aliivibrio_sp._A23_bc67__testmultiplegenomes.RAST.CDS.3742) or (Aliivibrio_sp._A23_bc67__testmultiplegenomes.RAST.CDS.332 or Aliivibrio_sp._A23_bc67__testmultiplegenomes.RAST.CDS.1936)

96. isohexadecanoyl-CDPdiacylglycerol:sn-glycerol-3-phosphate 3-phosphatidyltransferase (rxn10264_c0), EC 2.7.8.5
   Glycerol-3-phosphate + CDP-1,2-diisohexadecanoylglycerol <=> CMP + Diisohexadecanoylphosphatidylglycerophosphate  (cytosol_0)
   Genes: Aliivibrio_sp._A23_bc67__testmultiplegenomes.RAST.CDS.1178

97. isohexadecanoyl-Phosphatidylglycerophosphate phosphohydrolase (rxn10270_c0), EC 3.1.3.27
   H2O + Diisohexadecanoylphosphatidylglycerophosphate => Phosphate + H+ + Diisohexadecanoylphosphatidylglycerol  (cytosol_0)
   Genes: Aliivibrio_sp._A23_bc67__testmultiplegenomes.RAST.CDS.2315 or Aliivibrio_sp._A23_bc67__testmultiplegenomes.RAST.CDS.1310

98. Lysophospholipase L2 (2-acylglycerophosphotidate, n-C16:1) (rxn08821_c0), EC 3.1.1.5
   H2O + 2-hexadec-9-enoyl-sn-glycerol 3-phosphate <=> 2 H+ + Glycerol-3-phosphate + hexadecenoate  (cytosol_0)
   Genes: (Aliivibrio_sp._A23_bc67__testmultiplegenomes.RAST.CDS.3687 or Aliivibrio_sp._A23_bc67__testmultiplegenomes.RAST.CDS.3742) or (Aliivibrio_sp._A23_bc67__testmultiplegenomes.RAST.CDS.332 or Aliivibrio_sp._A23_bc67__testmultiplegenomes.RAST.CDS.1936)

99. Phosphatidylglycerol synthase (n-C18:0) (rxn09113_c0), EC 2.7.8.5
   Glycerol-3-phosphate + CDP-1,2-dioctadecanoylglycerol <=> CMP + Phosphatidylglycerophosphate dioctadecanoyl  (cytosol_0)
   Genes: Aliivibrio_sp._A23_bc67__testmultiplegenomes.RAST.CDS.1178

100. phosphatidylglycerol phosphate phosphatase (n-C18:0) (rxn09106_c0), EC 3.1.3.27
   H2O + Phosphatidylglycerophosphate dioctadecanoyl => Phosphate + H+ + Phosphatidylglycerol dioctadecanoyl  (cytosol_0)
   Genes: Aliivibrio_sp._A23_bc67__testmultiplegenomes.RAST.CDS.2315 or Aliivibrio_sp._A23_bc67__testmultiplegenomes.RAST.CDS.1310